Lipoprotein biosynthesis (signal peptide cleavage) in Thiorhodococcus minor

Class: Protein modification. Proteins placed by automatic annotation (unreviewed entries).

Other members. Genes: lspA (G3446_03805, A0A6M0JU43)
